Organism: Caulifigura coniformis. Proteins placed by automatic annotation (unreviewed entries).

Other members. Genes: lspA (Pan44_13010, A0A517SAZ9)

Pathway: lipoprotein biosynthesis (signal peptide cleavage) (protein modification) in Caulifigura coniformis.
